# Oxidative phosphorylation - Trypanosoma brucei brucei
KEGG pathway tbr00190
Organism: Trypanosoma brucei brucei (Eukaryotes > Protists > Euglenozoa > Kinetoplasts)
Projected from a reference pathway through KEGG orthologs, so not all of it need apply to this organism.
Class: Metabolism > Energy metabolism

[Reactions]
  Succinate + Quinone => Fumarate + Hydroquinone. Quinone + Succinate <=> Hydroquinone + Fumarate (R02164, EC 1.3.5.1). Catalysed by succinate dehydrogenase (ubiquinone) flavoprotein subunit: Tb927.8.6580.
  Ubiquinone + NADH + H+ => Ubiquinol + NAD+. Ubiquinone + NADH + H+ + 4 H+ <=> Ubiquinol + NAD+ + 4 H+ (R11945, EC 7.1.1.2). Catalysed by NADH dehydrogenase (ubiquinone) Fe-S protein 1: Tb10.389.1140; NADH dehydrogenase (ubiquinone) Fe-S protein 7: Tb11.47.0017; NADH dehydrogenase (ubiquinone) flavoprotein 1: Tb927.5.450; NADH dehydrogenase (ubiquinone) flavoprotein 2: Tb927.7.6350.
  Ubiquinone + Succinate <=> Ubiquinol + Fumarate (R13223, EC 1.3.5.1). Catalysed by succinate dehydrogenase (ubiquinone) flavoprotein subunit: Tb927.8.6580.

[Other genes on the map]
  TB927.1.3820: ATP synthase subunit, putative [K02151]
  Tb09.211.4700: reiske iron-sulfur protein mitochondrial precursor [K00411; EC 7.1.1.8]
  Tb09.244.2620: hypothetical protein, conserved [K03953]
  Tb10.100.0070: ATP synthase F1 subunit gamma [K02136]
  Tb10.100.0090: vacuolar ATP synthase, putative [K02155]
  Tb10.100.0160: cytochrome C oxidase subunit VI, putative [K02267]
  Tb10.389.1170: P-type H+-ATPase, putative [K01535; EC 7.1.2.1]
  Tb10.389.1180: P-type H+-ATPase, putative [K01535; EC 7.1.2.1]
  Tb10.61.2840: vacuolar ATP synthase subunit c, putative [K02148]
  Tb10.6k15.0960: NADH dehydrogenase [K03885; EC 1.6.5.9]
  Tb10.70.2970: hypothetical protein, conserved [K00417]
  Tb10.70.3600: vacuolar ATP synthase subunit D, putative [K02149]
  Tb10.70.4380: cytochrome C oxidase assembly protein, putative [K02258]
  Tb10.70.6340: ATPase subunit 9, putative [K02128]
  Tb10.70.7480: ATP synthase, putative [K02144]
  Tb11.01.0415: hypothetical protein, conserved [K02153]
  Tb11.01.1190: ATP synthase, putative [K02150]
  Tb11.01.3560: vacuolar ATP synthase subunit B, putative [K02147]
  Tb11.01.3780: cytochrome oxidase assembly protein, putative [K02259; EC 1.17.99.9]
  Tb11.02.2950: ATPase subunit 9, putative [K02128]
  Tb11.02.4910: acidocalcisomal pyrophosphatase [K01507; EC 3.6.1.1]
  Tb11.02.4930: inorganic pyrophosphatase [K01507; EC 3.6.1.1]
  Tb11.02.5470: vacuolar type H+ ATPase subunit, putative [K02155]
  Tb927.3.1380: ATP synthase beta chain, mitochondrial precursor [K02133; EC 7.1.2.2]
  Tb927.3.2650: cytochrome c oxidase copper chaperone, putative [K02260]
  Tb927.3.2840: inorganic pyrophosphatase, putative [K01507; EC 3.6.1.1]
  Tb927.3.860: acyl carrier protein, mitochondrial precursor, putative [K03955]
  Tb927.4.1080: V-type ATPase, A subunit, putative [K02145; EC 7.1.2.2]
  Tb927.4.4990: ubiquinol-cytochrome C reductase, putative [K00416]
  Tb927.5.1300: vacuolar proton translocating ATPase subunit A, putative [K02154]
  Tb927.5.1310: protoheme IX farnesyltransferase, putative [K02257; EC 2.5.1.141]
  Tb927.5.550: vacuolar ATP synthase, putative [K02146]
  Tb927.6.4990: ATP synthase, epsilon chain, putative [K02134]
  Tb927.6.5050: V-type ATPase, C subunit, putative [K03661]
  Tb927.7.1470: ATPase subunit 9, putative [K02128]
  Tb927.7.7420: ATP synthase alpha chain, mitochondrial precursor [K02132]
  Tb927.7.7430: ATP synthase alpha chain, mitochondrial precursor [K02132]
  Tb927.8.1890: cytochrome c1, heme protein, mitochondrial precursor [K00413]
  Tb927.8.2100: vacuolar ATP synthase 16 kDa proteolipid subunit, putative [K02155]
  Tb927.8.2310: (H+)-ATPase G subunit, putative [K02152]
  Tb927.8.5120: cytochrome c [K08738]
  Tb927.8.7430: mitochondrial hinge protein, putative [K00416]

[Compounds on the reference map, across all species]
H2O; ATP; NAD+; NADH; Oxygen; ADP; Orthophosphate; Diphosphate; Succinate; H+; Fumarate; Triphosphate
